Galactose metabolism in Noviherbaspirillum sedimenti

Class: Carbohydrate metabolism. Proteins placed by automatic annotation (unreviewed entries).

Member: UDP-glucose 4-epimerase (EC 5.1.3.2). Genes: galE (D3878_03125, A0A3A3G1A7)
  UDP-alpha-D-glucose = UDP-alpha-D-galactose [RHEA:22168]
